One subsystem of 74940 (GEMsforTrophicLevels), a genome-scale metabolic model of Oncorhynchus tshawytscha: 20 reactions and 32 genes.

1. Very-Long-Chain 3-Oxoacyl Coenzyme A Synthase, EC 2.3.1.199
   H+ + malonyl-CoA + palmitoyl-CoA → 3-oxooctadecanoyl-CoA + CO2 + CoA  (cytosol)
   Genes: elovl6l or elovl2 or ENSOTSG00005012627 or elovl5 or LOC112226870 or LOC112246743 or ENSOTSG00005027945 or LOC112262635 or ENSOTSG00005029910 or ENSOTSG00005030156 or elovl1b or ENSOTSG00005041606 or ENSOTSG00005042304 or LOC112260539 or LOC112256329 or ENSOTSG00005045005 or elovl6 or ENSOTSG00005047490 or LOC112250658
   Evidence: PMID 16564093, 19505953, 17583696, 12032166, 11567032

2. HMR_2191, EC 1.1.1.330
   3-oxooctadecanoyl-CoA + H+ + NADPH → 3-hydroxyoctadecanoyl-CoA + NADP+  (cytosol)
   Genes: ENSOTSG00005001618 or hsd17b12b or LOC112221313 or ENSOTSG00005039862 or hsd17b12a
   Evidence: PMID 10479480, 12482854

3. Very-Long-Chain (3R)-3-Hydroxyacyl Coenzyme A Dehydratase, EC 4.2.1.134
   3-hydroxyoctadecanoyl-CoA → (2E)-octadecenoyl-CoA + H2O  (cytosol)
   Genes: ENSOTSG00005009363 or hacd3 or ENSOTSG00005033256 or LOC112237672 or hacd2 or hacd4
   Evidence: PMID 16564093, 4379659

4. HMR_2194, EC 1.3.1.93
   (2E)-octadecenoyl-CoA + H+ + NADPH → NADP+ + stearoyl-CoA  (cytosol)
   Genes: tecra or tecrb
   Evidence: PMID 12482854, 10479480

5. HMR_2201, EC 2.3.1.199
   H+ + malonyl-CoA + stearoyl-CoA → 3-oxoeicosanoyl-CoA + CO2 + CoA  (cytosol)
   Genes: elovl6l or elovl2 or ENSOTSG00005012627 or elovl5 or LOC112226870 or LOC112246743 or ENSOTSG00005027945 or LOC112262635 or ENSOTSG00005029910 or ENSOTSG00005030156 or elovl1b or ENSOTSG00005041606 or ENSOTSG00005042304 or LOC112260539 or LOC112256329 or ENSOTSG00005045005 or elovl6 or ENSOTSG00005047490 or LOC112250658
   Evidence: PMID 10479480

6. HMR_2202, EC 1.1.1.330
   3-oxoeicosanoyl-CoA + H+ + NADPH → 3-hydroxyeicosanoyl-CoA + NADP+  (cytosol)
   Genes: ENSOTSG00005001618 or hsd17b12b or LOC112221313 or ENSOTSG00005039862 or hsd17b12a
   Evidence: PMID 10479480

7. HMR_2203, EC 4.2.1.134
   3-hydroxyeicosanoyl-CoA → (2E)-eicosenoyl-CoA + H2O  (cytosol)
   Genes: ENSOTSG00005009363 or hacd3 or ENSOTSG00005033256 or LOC112237672 or hacd2 or hacd4
   Evidence: PMID 10479480

8. HMR_2204, EC 1.3.1.93
   (2E)-eicosenoyl-CoA + H+ + NADPH → eicosanoyl-CoA + NADP+  (cytosol)
   Genes: tecra or tecrb
   Evidence: PMID 10479480

9. HMR_2205, EC 2.3.1.199
   eicosanoyl-CoA + H+ + malonyl-CoA → 3-oxodocosanoyl-CoA + CO2 + CoA  (cytosol)
   Genes: elovl6l or elovl2 or ENSOTSG00005012627 or elovl5 or LOC112226870 or LOC112246743 or ENSOTSG00005027945 or LOC112262635 or ENSOTSG00005029910 or ENSOTSG00005030156 or elovl1b or ENSOTSG00005041606 or ENSOTSG00005042304 or LOC112260539 or LOC112256329 or ENSOTSG00005045005 or elovl6 or ENSOTSG00005047490 or LOC112250658
   Evidence: PMID 10479480, 19826053

10. HMR_2208, EC 1.1.1.330
   3-oxodocosanoyl-CoA + H+ + NADPH → 3-hydroxydocosanoyl-CoA + NADP+  (cytosol)
   Genes: ENSOTSG00005001618 or hsd17b12b or LOC112221313 or ENSOTSG00005039862 or hsd17b12a
   Evidence: PMID 10479480

11. HMR_2209, EC 4.2.1.134
   3-hydroxydocosanoyl-CoA → (2E)-docosenoyl-CoA + H2O  (cytosol)
   Genes: ENSOTSG00005009363 or hacd3 or ENSOTSG00005033256 or LOC112237672 or hacd2 or hacd4
   Evidence: PMID 10479480

12. Very-Long-Chain Enoyl Coenzyme A Reductase, EC 1.3.1.93
   (2E)-docosenoyl-CoA + H+ + NADPH → docosanoyl-CoA + NADP+  (cytosol)
   Genes: tecra or tecrb
   Evidence: PMID 10479480

13. Very-Long-Chain 3-Oxoacyl Coenzyme A Synthase, EC 2.3.1.199
   docosanoyl-CoA + H+ + malonyl-CoA → 3-oxotetracosanoyl-CoA + CO2 + CoA  (cytosol)
   Genes: elovl6l or elovl2 or ENSOTSG00005012627 or elovl5 or LOC112226870 or LOC112246743 or ENSOTSG00005027945 or LOC112262635 or ENSOTSG00005029910 or ENSOTSG00005030156 or elovl1b or ENSOTSG00005041606 or ENSOTSG00005042304 or LOC112260539 or LOC112256329 or ENSOTSG00005045005 or elovl6 or ENSOTSG00005047490 or LOC112250658
   Evidence: PMID 10479480

14. HMR_2212, EC 1.1.1.330
   3-oxotetracosanoyl-CoA + H+ + NADPH → 3-hydroxytetracosanoyl-CoA + NADP+  (cytosol)
   Genes: ENSOTSG00005001618 or hsd17b12b or LOC112221313 or ENSOTSG00005039862 or hsd17b12a
   Evidence: PMID 10479480

15. HMR_2213, EC 4.2.1.134
   3-hydroxytetracosanoyl-CoA → (2E)-tetracosenoyl-CoA + H2O  (cytosol)
   Genes: ENSOTSG00005009363 or hacd3 or ENSOTSG00005033256 or LOC112237672 or hacd2 or hacd4
   Evidence: PMID 10479480

16. HMR_2214, EC 1.3.1.93
   (2E)-tetracosenoyl-CoA + H+ + NADPH → NADP+ + tetracosanoyl-CoA  (cytosol)
   Genes: tecra or tecrb
   Evidence: PMID 10479480

17. Very-Long-Chain 3-Oxoacyl Coenzyme A Synthase, EC 2.3.1.199
   H+ + malonyl-CoA + tetracosanoyl-CoA → 3-oxohexacosanoyl-CoA + CO2 + CoA  (cytosol)
   Genes: elovl6l or elovl2 or ENSOTSG00005012627 or elovl5 or LOC112226870 or LOC112246743 or ENSOTSG00005027945 or LOC112262635 or ENSOTSG00005029910 or ENSOTSG00005030156 or elovl1b or ENSOTSG00005041606 or ENSOTSG00005042304 or LOC112260539 or LOC112256329 or ENSOTSG00005045005 or elovl6 or ENSOTSG00005047490 or LOC112250658
   Evidence: PMID 18728184, 16036915

18. Very-Long-Chain 3-Oxoacyl Coenzyme A Reductase, EC 1.1.1.330
   3-oxohexacosanoyl-CoA + H+ + NADPH → 3-hydroxyhexacosanoyl-CoA + NADP+  (cytosol)
   Genes: ENSOTSG00005001618 or hsd17b12b or LOC112221313 or ENSOTSG00005039862 or hsd17b12a

19. Very-Long-Chain (3R)-3-Hydroxyacyl Coenzyme A Dehydratase, EC 4.2.1.134
   3-hydroxyhexacosanoyl-CoA → (2E)-hexacosenoyl-CoA + H2O  (cytosol)
   Genes: ENSOTSG00005009363 or hacd3 or ENSOTSG00005033256 or LOC112237672 or hacd2 or hacd4

20. Very-Long-Chain Enoyl Coenzyme A Reductase, EC 1.3.1.93
   (2E)-hexacosenoyl-CoA + H+ + NADPH → hexacosanoyl-CoA + NADP+  (cytosol)
   Genes: tecra or tecrb

Subsystem: Fatty acid elongation (even-chain)